Pathway: Propanoate metabolism - Vreelandella olivaria
KEGG pathway hol00640
Organism: Vreelandella olivaria (Prokaryotes > Bacteria > other Gammaproteobacteria > Vreelandella)
The steps and any description are KEGG's general ones. This genome's genes are matched to them by orthology.
Class: Metabolism > Carbohydrate metabolism

## Methylcitrate cycle (module M00982, complete in this genome)
1. Oxaloacetate + Propanoyl-CoA <=> 2-Methylcitrate. 2-Methylcitrate + CoA <=> Propanoyl-CoA + Oxaloacetate + H2O (R00931, EC 2.3.3.5). Catalysed by 2-methylcitrate synthase: prpC (HORIV_44170).
2. 2-Methylcitrate => 2-Methyl-trans-aconitate. 2-Methylcitrate <=> 2-Methyl-trans-aconitate + H2O (R11263, EC 4.2.1.117). Catalysed by 2-methylcitrate dehydratase (2-methyl-trans-aconitate forming): HORIV_44120.
3. 2-Methyl-trans-aconitate <=> (Z)-But-2-ene-1,2,3-tricarboxylate (R11264, EC 5.3.3.-). Catalysed by 2-methylaconitate isomerase: HORIV_44110.
4. (Z)-But-2-ene-1,2,3-tricarboxylate <=> (2S,3R)-3-Hydroxybutane-1,2,3-tricarboxylate. (2S,3R)-3-Hydroxybutane-1,2,3-tricarboxylate <=> (Z)-But-2-ene-1,2,3-tricarboxylate + H2O (R04425, EC 4.2.1.99). Catalysed by aconitate hydratase 2 / 2-methylisocitrate dehydratase: acnB (HORIV_32630).
5. (2S,3R)-3-Hydroxybutane-1,2,3-tricarboxylate <=> Succinate. (2S,3R)-3-Hydroxybutane-1,2,3-tricarboxylate <=> Pyruvate + Succinate (R00409, EC 4.1.3.30). Catalysed by methylisocitrate lyase: prpB (HORIV_44180).
6. Succinate => Fumarate. Quinone + Succinate <=> Hydroquinone + Fumarate (R02164, EC 1.3.5.1). Catalysed by succinate dehydrogenase flavoprotein subunit: sdhA (HORIV_18700); succinate dehydrogenase iron-sulfur subunit: sdhB (HORIV_18710); succinate dehydrogenase membrane anchor subunit: sdhD (HORIV_18690); succinate dehydrogenase flavoprotein subunit: frdA (HORIV_62650); succinate dehydrogenase iron-sulfur subunit: HORIV_62640; succinate dehydrogenase subunit C: frdC (HORIV_62630); succinate dehydrogenase subunit D: frdD (HORIV_62620).
7. Fumarate => (S)-Malate. (S)-Malate <=> Fumarate + H2O (R01082, EC 4.2.1.2). Catalysed by fumarate hydratase, class I: HORIV_37000; fumarate hydratase, class II: fumC1 (HORIV_32160).
8. (S)-Malate => Oxaloacetate. (S)-Malate + NAD+ <=> Oxaloacetate + NADH + H+ (R00342, EC 1.1.1.37). Catalysed by malate dehydrogenase: mdh (HORIV_22350).

## Further reactions
- Propenoyl-CoA <=> 3-Hydroxypropionyl-CoA. 3-Hydroxypropionyl-CoA <=> Propenoyl-CoA + H2O (R03045, EC 4.2.1.17). Catalysed by 3-hydroxyacyl-CoA dehydrogenase / enoyl-CoA hydratase / 3-hydroxybutyryl-CoA epimerase / enoyl-CoA isomerase: HORIV_42720.
- 3-Oxopropanoate => Acetyl-CoA. 3-Oxopropanoate + CoA + NAD+ <=> Acetyl-CoA + CO2 + NADH + H+ (R00705, EC 1.2.1.18, 1.2.1.27). Catalysed by malonate-semialdehyde dehydrogenase (acetylating) / methylmalonate-semialdehyde dehydrogenase: mmsA (HORIV_50110), HORIV_62390.
- 3-Oxopropanoate => Acetyl-CoA. 3-Oxopropanoate + CoA + NADP+ <=> Acetyl-CoA + CO2 + NADPH + H+ (R00706, EC 1.2.1.18). Catalysed by malonate-semialdehyde dehydrogenase (acetylating) / methylmalonate-semialdehyde dehydrogenase: mmsA, HORIV_62390.
- Propanoyl-CoA <=> Propionyladenylate. Propionyladenylate + CoA <=> AMP + Propanoyl-CoA (R00926, EC 6.2.1.1, 6.2.1.17). Catalysed by acetyl-CoA synthetase: acsA (HORIV_54920), HORIV_43200; propionyl-CoA synthetase: HORIV_34610.
- Propionyladenylate <=> Propanoate. ATP + Propanoate <=> Diphosphate + Propionyladenylate (R01354, EC 6.2.1.1, 6.2.1.17). Catalysed by acetyl-CoA synthetase: acsA, HORIV_43200; propionyl-CoA synthetase: HORIV_34610.
- Propanoate <=> Propanoyl-CoA. ATP + Propanoate + CoA <=> ADP + Orthophosphate + Propanoyl-CoA (R00920, EC 6.2.1.13). Catalysed by acetate---CoA ligase (ADP-forming): HORIV_65970.
- Propanoyl phosphate <=> Propanoyl-CoA. Propanoyl-CoA + Orthophosphate <=> Propanoyl phosphate + CoA (R00921, EC 2.3.1.8). Catalysed by phosphate acetyltransferase: HORIV_16610.
- Thiamin diphosphate + 2-Oxobutanoate => 2-(alpha-Hydroxypropyl)thiamine diphosphate. 2-Oxobutanoate + Thiamin diphosphate <=> 2-(alpha-Hydroxypropyl)thiamine diphosphate + CO2 (R10996, EC 1.2.4.4). Catalysed by 2-oxoisovalerate dehydrogenase E1 component subunit alpha: HORIV_33800; 2-oxoisovalerate dehydrogenase E1 component subunit beta: bkdA2 (HORIV_33820).
- 2-(alpha-Hydroxypropyl)thiamine diphosphate + Enzyme N6-(lipoyl)lysine <=> Enzyme N6-(S-propyldihydrolipoyl)lysine + Thiamin diphosphate (R10997, EC 1.2.4.4). Catalysed by 2-oxoisovalerate dehydrogenase E1 component subunit alpha: HORIV_33800; 2-oxoisovalerate dehydrogenase E1 component subunit beta: bkdA2.
- Enzyme N6-(dihydrolipoyl)lysine => Enzyme N6-(lipoyl)lysine. Enzyme N6-(dihydrolipoyl)lysine + NAD+ <=> Enzyme N6-(lipoyl)lysine + NADH + H+ (R07618, EC 1.8.1.4). Catalysed by dihydrolipoyl dehydrogenase: lpdG (HORIV_18770).
- Propanoate <=> Propanoyl phosphate. ATP + Propanoate <=> ADP + Propanoyl phosphate (R01353, EC 2.7.2.1). Catalysed by acetate kinase: HORIV_16640.
- 3-Oxopropanoate <=> beta-Alanine. L-Alanine + 3-Oxopropanoate <=> Pyruvate + beta-Alanine (R00907, EC 2.6.1.18). Catalysed by beta-alanine--pyruvate transaminase: HORIV_62410.
- beta-Alanine <=> 3-Oxopropanoate. beta-Alanine + 2-Oxoglutarate <=> 3-Oxopropanoate + L-Glutamate (R00908, EC 2.6.1.19). Catalysed by 4-aminobutyrate aminotransferase / (S)-3-amino-2-methylpropionate transaminase / 5-aminovalerate transaminase: gabT (HORIV_10510), HORIV_62860.
- Acetyl-CoA => Malonyl-CoA. ATP + Acetyl-CoA + HCO3- <=> ADP + Orthophosphate + Malonyl-CoA (R00742, EC 6.4.1.2). Catalysed by acetyl-CoA carboxylase, biotin carboxylase subunit: HORIV_30190; acetyl-CoA carboxylase carboxyl transferase subunit alpha: HORIV_07460; acetyl-CoA carboxylase carboxyl transferase subunit beta: HORIV_31800; acetyl-CoA carboxylase biotin carboxyl carrier protein: HORIV_30210.
- Malonyl-CoA => Acetyl-CoA. Malonyl-CoA <=> Acetyl-CoA + CO2 (R00233, EC 4.1.1.9). Catalysed by malonyl-CoA decarboxylase: HORIV_60470.
- (S)-Methylmalonate semialdehyde => Propanoyl-CoA. (S)-Methylmalonate semialdehyde + CoA + NAD+ <=> Propanoyl-CoA + CO2 + NADH + H+ (R00935, EC 1.2.1.27). Catalysed by malonate-semialdehyde dehydrogenase (acetylating) / methylmalonate-semialdehyde dehydrogenase: mmsA, HORIV_62390.
- Succinate <=> Succinyl-CoA. ATP + Succinate + CoA <=> ADP + Orthophosphate + Succinyl-CoA (R00405, EC 6.2.1.5). Catalysed by succinyl-CoA synthetase alpha subunit: sucD (HORIV_18790); succinyl-CoA synthetase beta subunit: sucC (HORIV_18780).
- Glycerone phosphate => Methylglyoxal. Glycerone phosphate <=> Methylglyoxal + Orthophosphate (R01016, EC 4.2.3.3). Catalysed by methylglyoxal synthase: HORIV_41810.

## Compounds on the reference map, across all species
Acetyl-CoA; Succinate; Thiamin diphosphate; Malonyl-CoA; Succinyl-CoA; beta-Alanine; Propanoyl-CoA; 2-Oxobutanoate; Glycerone phosphate; Propanoate; (S)-Lactate; 3-Oxopropanoate; (S)-Lactaldehyde; Propanal; Acrylic acid; Methylglyoxal; Propane-1,2-diol; (S)-Methylmalonyl-CoA; Propynoate; Lactoyl-CoA; Propenoyl-CoA; 3-Hydroxypropanoate; (R)-Methylmalonyl-CoA; Methylmalonate; 2-Methylcitrate; beta-Alanyl-CoA; Propanoyl phosphate; (Z)-But-2-ene-1,2,3-tricarboxylate; (2S,3R)-3-Hydroxybutane-1,2,3-tricarboxylate; Hydroxyacetone; 3-Hydroxypropionyl-CoA; Propane-1-ol; Propionyladenylate; 2-Hydroxybutanoic acid; 3-Oxopropionyl-CoA; (S)-Methylmalonate semialdehyde; Enzyme N6-(lipoyl)lysine; Enzyme N6-(dihydrolipoyl)lysine; 2-(alpha-Hydroxypropyl)thiamine diphosphate; Enzyme N6-(S-propyldihydrolipoyl)lysine; 2-Methyl-trans-aconitate

## Modules complete in this genome
- Methylcitrate cycle (M00982)

## Related pathways
- Glycolysis / Gluconeogenesis; Citrate cycle (TCA cycle); Glycine, serine and threonine metabolism; Cysteine and methionine metabolism; Valine, leucine and isoleucine degradation; beta-Alanine metabolism; Pyruvate metabolism; C5-Branched dibasic acid metabolism; Pantothenate and CoA biosynthesis
